7-cyano-7-deazaguanine biosynthesis in Mesobacillus campisalis

Class: Purine metabolism. Proteins placed by automatic annotation (unreviewed entries).

Member: 6-carboxytetrahydropterin synthase (EC 4.1.2.50). Genes: WQ57_07565 (A0A0M2SWC0)
  7,8-dihydroneopterin 3'-triphosphate + H2O = 6-carboxy-5,6,7,8-tetrahydropterin + triphosphate + acetaldehyde + 2 H(+) [RHEA:27966]
Member: 7-carboxy-7-deazaguanine synthase (EC 4.3.99.3). Genes: queE (WQ57_07570, A0A0M2SV64)
  6-carboxy-5,6,7,8-tetrahydropterin + H(+) = 7-carboxy-7-carbaguanine + NH4(+) [RHEA:27974]
Member: 7-cyano-7-deazaguanine synthase (EC 6.3.4.20). Genes: queC (WQ57_07560, A0A0M2SZP5)
  7-carboxy-7-carbaguanine + NH4(+) + 2 ATP = 7-cyano-7-carbaguanine + 2 AMP + 2 diphosphate + 2 H(+) [RHEA:27982]
